Pathway: Peroxisome - Oscillatoria nigro-viridis
KEGG pathway oni04146
Organism: Oscillatoria nigro-viridis (Prokaryotes > Bacteria > Cyanobacteriota > Phormidium)
Derived from the reference map by orthology, which does not show that the pathway is active here.
Class: Cellular Processes > Transport and catabolism

## Genes
* Osc7112_6076: Long-chain-fatty-acid--CoA ligase [K01897; EC 6.2.1.3]
* Osc7112_4387: isocitrate dehydrogenase (NADP) [K00031; EC 1.1.1.42]
* Osc7112_5700: Catalase [K03781; EC 1.11.1.6]
* Osc7112_0632: Manganese/iron superoxide dismutase [K04564; EC 1.15.1.1]
* Osc7112_5385: Manganese/iron superoxide dismutase [K04564; EC 1.15.1.1]
